Organism: Ruminococcus flavefaciens 007c. Proteins placed by automatic annotation (unreviewed entries).

Sub-pathway: CoA from (R)-pantothenate
Step 1 of 5: pantothenate kinase (EC 2.7.1.33). Genes: coaX (RF007C_15110, W7UVQ8)
  (R)-pantothenate + ATP = (R)-4'-phosphopantothenate + ADP + H(+) [RHEA:16373]
Step 3 of 5: phosphopantothenoylcysteine decarboxylase (EC 4.1.1.36); phosphopantothenate--cysteine ligase (CTP) (EC 6.3.2.5). Genes: coaBC (RF007C_07905, W7UVT5)
  N-[(R)-4-phosphopantothenoyl]-L-cysteine + H(+) = (R)-4'-phosphopantetheine + CO2 [RHEA:16793]
  (R)-4'-phosphopantothenate + L-cysteine + CTP = N-[(R)-4-phosphopantothenoyl]-L-cysteine + CMP + diphosphate + H(+) [RHEA:19397]
Step 4 of 5: pantetheine-phosphate adenylyltransferase (EC 2.7.7.3). Genes: coaD (RF007C_10405, W7UY91)
  (R)-4'-phosphopantetheine + ATP + H(+) = 3'-dephospho-CoA + diphosphate [RHEA:19801]
Step 5 of 5: dephospho-CoA kinase (EC 2.7.1.24). Genes: coaE (RF007C_09105, W7UQX8)
  3'-dephospho-CoA + ATP = ADP + CoA + H(+) [RHEA:18245]

Pathway: coenzyme A biosynthesis (cofactor biosynthesis) in Ruminococcus flavefaciens 007c.
